# Cytoskeleton organisation > plastid movement > WEB1-PMI2 actin filament reorganisation complex > component WEB1

Organism: Avicennia marina
Source: MapMan bin assignment (PLAZA 5.0)

Genes assigned to this bin (3):
- MSTRG.1344
- MSTRG.24331
- MSTRG.25094

Identifier: 20.5.7.1
Parent bin: Cytoskeleton organisation > plastid movement > WEB1-PMI2 actin filament reorganisation complex
